A KEGG organism pathway
Organism: Mycolicibacterium sp. HK-90 (Prokaryotes > Bacteria > Actinomycetota > Mycolicibacterium)
The steps and any description are KEGG's general ones. This genome's genes are matched to them by orthology.

## Reactions
  2-Oxo-3-hydroxy-4-phosphobutanoate <=> O-Phospho-4-hydroxy-L-threonine. O-Phospho-4-hydroxy-L-threonine + 2-Oxoglutarate <=> 2-Oxo-3-hydroxy-4-phosphobutanoate + L-Glutamate (R05085, EC 2.6.1.52). Catalysed by phosphoserine aminotransferase: serC (QU592_25840).
  Pyridoxine phosphate => Pyridoxal phosphate. Pyridoxine phosphate + Oxygen <=> Hydrogen peroxide + Pyridoxal phosphate (R00278, EC 1.4.3.5). Catalysed by pyridoxamine 5'-phosphate oxidase: pdxH (QU592_25785).
  D-Ribose 5-phosphate + D-Glyceraldehyde 3-phosphate + L-Glutamine => Pyridoxal phosphate. D-Ribose 5-phosphate + D-Glyceraldehyde 3-phosphate + L-Glutamine <=> Pyridoxal phosphate + L-Glutamate + 3 H2O + Orthophosphate (R10089, EC 4.3.3.6). Catalysed by pyridoxal 5'-phosphate synthase pdxS subunit: pdxS (QU592_13625), pdxS (QU592_16805); pyridoxal 5'-phosphate synthase pdxT subunit: pdxT (QU592_13635).
  O-Phospho-4-hydroxy-L-threonine => 4-Hydroxy-L-threonine. O-Phospho-4-hydroxy-L-threonine + H2O <=> 4-Hydroxy-L-threonine + Orthophosphate (R05086, EC 4.2.3.1). Catalysed by threonine synthase: thrC (QU592_22180).
  Pyridoxal => Pyridoxal phosphate. ATP + Pyridoxal <=> ADP + Pyridoxal phosphate (R00174, EC 2.7.1.35). Catalysed by pyridoxine kinase: thiD (QU592_02795).
  Pyridoxine <=> Pyridoxal. Pyridoxine + Oxygen <=> Pyridoxal + Hydrogen peroxide (R01711, EC 1.4.3.5). Catalysed by pyridoxamine 5'-phosphate oxidase: pdxH.
  Pyridoxine => Pyridoxine phosphate. ATP + Pyridoxine <=> ADP + Pyridoxine phosphate (R01909, EC 2.7.1.35). Catalysed by pyridoxine kinase: thiD.
  Pyridoxamine phosphate => Pyridoxal phosphate. Pyridoxamine phosphate + H2O + Oxygen <=> Pyridoxal phosphate + Ammonia + Hydrogen peroxide (R00277, EC 1.4.3.5). Catalysed by pyridoxamine 5'-phosphate oxidase: pdxH.
  Pyridoxamine <=> Pyridoxal. Pyridoxamine + H2O + Oxygen <=> Pyridoxal + Ammonia + Hydrogen peroxide (R01710, EC 1.4.3.5). Catalysed by pyridoxamine 5'-phosphate oxidase: pdxH.
  Pyridoxamine => Pyridoxamine phosphate. ATP + Pyridoxamine <=> ADP + Pyridoxamine phosphate (R02493, EC 2.7.1.35). Catalysed by pyridoxine kinase: thiD.

The pathway described above: Vitamin B6 metabolism - Mycolicibacterium sp. HK-90
KEGG pathway myh00750
Class: Metabolism > Metabolism of cofactors and vitamins

## Modules complete in this genome
  Pyridoxal phosphate biosynthesis, R5P + glyceraldehyde-3P + glutamine => pyridoxal-P (M00916)
